Glycine biosynthesis in Vibrio aquaticus

Class: Amino-acid biosynthesis. Proteins placed by automatic annotation (unreviewed entries).

Sub-pathway: glycine from L-serine
Step 1 of 1: glycine hydroxymethyltransferase (EC 2.1.2.1). Genes: glyA (EJ063_10305, A0A3S0N5R0), glyA (EJ063_02535, A0A432D178)
  (6R)-5,10-methylene-5,6,7,8-tetrahydrofolate + glycine + H2O = (6S)-5,6,7,8-tetrahydrofolate + L-serine [RHEA:15481]
